Urate degradation in Borborobacter arsenicus

Class: Purine metabolism. Proteins placed by automatic annotation (unreviewed entries).

Other members. Genes: puuE (EET67_12140, A0A432V5H0)
